A KEGG organism pathway
Organism: Shewanella chilikensis (Prokaryotes > Bacteria > other Gammaproteobacteria > Shewanella)
Derived from the reference map by orthology, which does not show that the pathway is active here.

[Reactions]
  L-Alanine <=> D-Alanine (R00401, EC 5.1.1.1). Catalysed by alanine racemase: alr (GII14_03285).
  D-Alanine => D-Alanyl-D-alanine. ATP + 2 D-Alanine <=> ADP + Orthophosphate + D-Alanyl-D-alanine (R01150, EC 6.3.2.4). Catalysed by D-alanine-D-alanine ligase: GII14_10385.
  D-Glutamine => D-Glutamate. D-Glutamine + H2O <=> D-Glutamate + Ammonia (R01579, EC 3.5.1.2). Catalysed by glutaminase: glsB (GII14_16120).
  D-Glutamate => UDP-N-acetylmuramoyl-L-alanyl-D-glutamate. ATP + UDP-N-acetylmuramoyl-L-alanine + D-Glutamate <=> ADP + Orthophosphate + UDP-N-acetylmuramoyl-L-alanyl-D-glutamate (R02783, EC 6.3.2.9). Catalysed by UDP-N-acetylmuramoylalanine--D-glutamate ligase: GII14_01895.
  L-Glutamate <=> D-Glutamate (R00260, EC 5.1.1.3). Catalysed by glutamate racemase: GII14_01225.
  LL-2,6-Diaminoheptanedioate <=> meso-2,6-Diaminoheptanedioate (R02735, EC 5.1.1.7). Catalysed by diaminopimelate epimerase: dapF (GII14_19630).
  meso-2,6-Diaminoheptanedioate => L-Lysine. meso-2,6-Diaminoheptanedioate <=> L-Lysine + CO2 (R00451, EC 4.1.1.20). Catalysed by diaminopimelate decarboxylase: lysA (GII14_19635).

Name of this pathway: D-Amino acid metabolism - Shewanella chilikensis
KEGG pathway schk00470
Class: Metabolism > Metabolism of other amino acids
